Organism: Panicum hallii
Source: MapMan bin assignment (PLAZA 5.0)

Genes assigned to this bin (5):
Pahal.6G301600, Pahal.6G301800, Pahal.6G301700, Pahal.6G074500, Pahal.2G131000

MapMan bin: Cell wall organisation > cutin and suberin > cuticular lipid formation > acyl-reduction pathway > fatty acyl CoA reductase
Identifier: 21.9.1.6.1
Parent bin: Cell wall organisation > cutin and suberin > cuticular lipid formation > acyl-reduction pathway
